One subsystem of eciYali (ecModels, model), a genome-scale metabolic model of Yarrowia lipolytica CLIB122: 6 reactions and 5 genes.

1. alpha 1,2-mannosyltransferase (arm)
   beta-D-mannosyldiacetylchitobiosyldiphosphodolichol + GDP-alpha-D-mannose → pmet_y000192  (Golgi)
   Genes: YALI0A06589g or YALI0B01672g or YALI0E01892g or YALI0F25817g

2. alpha 1,2-mannosyltransferase (No1)
   pmet_y000192 [Golgi] + 5.848e-07 prot_Q6CHQ0 [cytoplasm] → alpha-D-mannosyl-beta-D-mannosyldiacetylchitobiosyldiphosphodolichol [Golgi] + GDP [Golgi] + H+ [Golgi]
   Genes: YALI0A06589g

3. alpha 1,2-mannosyltransferase (No2)
   pmet_y000192 [Golgi] + 5.848e-07 prot_Q6CG17 [cytoplasm] → alpha-D-mannosyl-beta-D-mannosyldiacetylchitobiosyldiphosphodolichol [Golgi] + GDP [Golgi] + H+ [Golgi]
   Genes: YALI0B01672g

4. alpha 1,2-mannosyltransferase (No3)
   pmet_y000192 [Golgi] + 5.848e-07 prot_Q6C7C7 [cytoplasm] → alpha-D-mannosyl-beta-D-mannosyldiacetylchitobiosyldiphosphodolichol [Golgi] + GDP [Golgi] + H+ [Golgi]
   Genes: YALI0E01892g

5. alpha 1,2-mannosyltransferase (No4)
   pmet_y000192 [Golgi] + 5.848e-07 prot_Q6C0C8 [cytoplasm] → alpha-D-mannosyl-beta-D-mannosyldiacetylchitobiosyldiphosphodolichol [Golgi] + GDP [Golgi] + H+ [Golgi]
   Genes: YALI0F25817g

6. beta-1,4 mannosyltransferase (No1)
   GDP-alpha-D-mannose + N,N'-diacetylchitobiosyldiphosphodolichol + 5.848e-07 prot_Q6C3K2 → beta-D-mannosyldiacetylchitobiosyldiphosphodolichol + GDP  (cytoplasm)
   Genes: YALI0E34133g

Genes: YALI0A06589g, YALI0B01672g, YALI0E01892g, YALI0F25817g, YALI0E34133g

Subsystem: Various types of N-glycan biosynthesis